UMP biosynthesis via de novo pathway in Poseidonibacter parvus

Class: Pyrimidine metabolism. Proteins placed by automatic annotation (unreviewed entries).

Sub-pathway: (S)-dihydroorotate from bicarbonate
Step 1 of 3: carbamoyl-phosphate synthase (glutamine-hydrolyzing) (EC 6.3.5.5); glutaminase (EC 3.5.1.2). Genes: carA (LPB137_00785, A0A1P8KIV0)
  hydrogencarbonate + L-glutamine + 2 ATP + H2O = carbamoyl phosphate + L-glutamate + 2 ADP + phosphate + 2 H(+) [RHEA:18633]
  L-glutamine + H2O = L-glutamate + NH4(+) [RHEA:15889]
Step 1 of 3: carbamoyl-phosphate synthase (glutamine-hydrolyzing) (EC 6.3.5.5); carbamoyl-phosphate synthase (ammonia) (EC 6.3.4.16). Genes: carB (LPB137_06680, A0A1P8KQX9)
  hydrogencarbonate + L-glutamine + 2 ATP + H2O = carbamoyl phosphate + L-glutamate + 2 ADP + phosphate + 2 H(+) [RHEA:18633]
  hydrogencarbonate + NH4(+) + 2 ATP = carbamoyl phosphate + 2 ADP + phosphate + 2 H(+) [RHEA:18029]
Step 2 of 3: aspartate carbamoyltransferase (EC 2.1.3.2). Genes: pyrB (LPB137_12340, A0A1P8KPP1)
  carbamoyl phosphate + L-aspartate = N-carbamoyl-L-aspartate + phosphate + H(+) [RHEA:20013]
Step 3 of 3: dihydroorotase (EC 3.5.2.3). Genes: pyrC (LPB137_12675, A0A1P8KQ34)
  (S)-dihydroorotate + H2O = N-carbamoyl-L-aspartate + H(+) [RHEA:24296]

Sub-pathway: orotate from (S)-dihydroorotate (quinone route)
Step 1 of 1: dihydroorotate dehydrogenase (quinone) (EC 1.3.5.2). Genes: pyrD (LPB137_09475, A0A1P8KNC2)
  (S)-dihydroorotate + a quinone = orotate + a quinol [RHEA:30187]

Sub-pathway: UMP from orotate
Step 1 of 2: orotate phosphoribosyltransferase (EC 2.4.2.10). Genes: pyrE (LPB137_13710, A0A1P8KQL1)
  orotidine 5'-phosphate + diphosphate = orotate + 5-phospho-alpha-D-ribose 1-diphosphate [RHEA:10380]
Step 2 of 2: orotidine-5'-phosphate decarboxylase (EC 4.1.1.23). Genes: LPB137_10120 (A0A1P8KNR2)
  orotidine 5'-phosphate + H(+) = UMP + CO2 [RHEA:11596]
